Menaquinone biosynthesis in Guptibacillus hwajinpoensis

Class: Quinol/quinone metabolism. Proteins placed by automatic annotation (unreviewed entries).

Sub-pathway: menaquinol from 1,4-dihydroxy-2-naphthoate
Step 1 of 2: 1,4-dihydroxy-2-naphthoate polyprenyltransferase (EC 2.5.1.74). Genes: menA (AB986_15635, A0A0J6FTR5)
  an all-trans-polyprenyl diphosphate + 1,4-dihydroxy-2-naphthoate + H(+) = a 2-demethylmenaquinol + CO2 + diphosphate [RHEA:26478]
Step 2 of 2: demethylmenaquinone methyltransferase (EC 2.1.1.163). Genes: menG (AB986_02160, A0A0J6FUX9)
  a 2-demethylmenaquinol + S-adenosyl-L-methionine = a menaquinol + S-adenosyl-L-homocysteine + H(+) [RHEA:42640]

Not placed at a step:
Member: o-succinylbenzoate synthase (EC 4.2.1.113). Genes: menC (AB986_15670, A0A0J6CM44)
  (1R,6R)-6-hydroxy-2-succinyl-cyclohexa-2,4-diene-1-carboxylate = 2-succinylbenzoate + H2O [RHEA:10196]
Member: o-succinylbenzoate--CoA ligase (EC 6.2.1.26). Genes: menE (AB986_15665, A0A0J6CVU4)
  2-succinylbenzoate + ATP + CoA = 2-succinylbenzoyl-CoA + AMP + diphosphate [RHEA:17009]
Member: isochorismate synthase (EC 5.4.4.2). Genes: menF (AB986_15645, A0A0J6CXA7)
  chorismate = isochorismate [RHEA:18985]
Member: 2-succinyl-5-enolpyruvyl-6-hydroxy-3-cyclohexene-1-carboxylic-acid synthase (EC 2.2.1.9). Genes: menD (AB986_15650, A0A0J6FSH8)
  isochorismate + 2-oxoglutarate + H(+) = 5-enolpyruvoyl-6-hydroxy-2-succinyl-cyclohex-3-ene-1-carboxylate + CO2 [RHEA:25593]
Member: 2-succinyl-6-hydroxy-2,4-cyclohexadiene-1-carboxylate synthase (EC 4.2.99.20). Genes: menH (AB986_15655, A0A0J6CVV3)
  5-enolpyruvoyl-6-hydroxy-2-succinyl-cyclohex-3-ene-1-carboxylate = (1R,6R)-6-hydroxy-2-succinyl-cyclohexa-2,4-diene-1-carboxylate + pyruvate [RHEA:25597]
Member: 1,4-dihydroxy-2-naphthoyl-CoA synthase (EC 4.1.3.36). Genes: menB (AB986_15660, A0A0J6CZ17)
  2-succinylbenzoyl-CoA + H(+) = 1,4-dihydroxy-2-naphthoyl-CoA + H2O [RHEA:26562]
